One subsystem of EMBL GEMs Hyphomicrobium zavarzinii ATCC 27496 ZV 622, a genome-scale metabolic model of Hyphomicrobium zavarzinii ATCC 27496 ZV 622: 11 reactions and 17 genes.
The model file names no subsystems; reactions are grouped by the subsystem or pathway that their identifiers have in BiGG, VMH, KEGG or MetaCyc, so a group may be only a fragment of its pathway.

reaction | equation | compartment | EC | gene rule | PMID
N-Formyl-L-glutamate amidohydrolase | H2O + N-Formyl-L-glutamate → Formate + L-Glutamate + 2 H+ | cytosol | 3.5.1.68 | WP_020085220.1 | -
Histidinol-phosphate transaminase | L-Glutamate + 3-(Imidazol-4-yl)-2-oxopropyl phosphate → 2-Oxoglutarate + L-Histidinol phosphate | cytosol | 2.6.1.9 | WP_020083962.1 or WP_020087198.1 | -
Histidinol-phosphatase | H2O + L-Histidinol phosphate → L-Histidinol + Phosphate | cytosol | 3.1.3.15 | WP_020086900.1 | -
Histidinol dehydrogenase | H2O + L-Histidinol + 2 NAD+ → 3 H+ + L-Histidine + 2 NADH | cytosol | 1.1.1.23 | WP_020088023.1 | -
Phosphoribosylpyrophosphate synthetase | ATP + Alpha-D-Ribose 5-phosphate ⇌ AMP + H+ + 5-Phospho-alpha-D-ribose 1-diphosphate | cytosol | 2.7.6.1 | WP_020084723.1 | -
ATP phosphoribosyltransferase | ATP + 5-Phospho-alpha-D-ribose 1-diphosphate → Diphosphate + 1-(5-Phosphoribosyl)-ATP | cytosol | 2.4.2.17 | WP_020085673.1 | -
Phosphoribosyl-ATP pyrophosphatase | H2O + 1-(5-Phosphoribosyl)-ATP → H+ + Diphosphate + 1-(5-Phosphoribosyl)-AMP | cytosol | 3.6.1.31 | WP_020085840.1 or WP_020086447.1 | -
Phosphoribosyl-AMP cyclohydrolase | H2O + 1-(5-Phosphoribosyl)-AMP → 1-(5-Phosphoribosyl)-5-[(5-phosphoribosylamino)methylideneamino]imidazole-4-carboxamide | cytosol | 3.5.4.19 | WP_020086447.1 | -
1-(5-phosphoribosyl)-5-[(5-phosphoribosylamino)methylideneamino)imidazole-4-carboxamide isomerase | 1-(5-Phosphoribosyl)-5-[(5-phosphoribosylamino)methylideneamino]imidazole-4-carboxamide ⇌ 5-[(5-phospho-1-deoxyribulos-1-ylamino)methylideneamino]-1-(5-phosphoribosyl)imidazole-4-carboxamide | cytosol | 5.3.1.16 | WP_020085546.1 or WP_020086265.1 or WP_020087700.1 | -
Imidazole-glycerol-3-phosphate synthase | L-Glutamine + 5-[(5-phospho-1-deoxyribulos-1-ylamino)methylideneamino]-1-(5-phosphoribosyl)imidazole-4-carboxamide → 5-Amino-1-(5-Phospho-D-ribosyl)imidazole-4-carboxamide + D-erythro-1-(Imidazol-4-yl)glycerol 3-phosphate + L-Glutamate + H+ | cytosol | 4.1.3.- | WP_020085461.1 or WP_020085462.1 or (WP_020085545.1 and WP_020085550.1) | -
Imidazoleglycerol-phosphate dehydratase | D-erythro-1-(Imidazol-4-yl)glycerol 3-phosphate → H2O + 3-(Imidazol-4-yl)-2-oxopropyl phosphate | cytosol | 4.2.1.19 | WP_020085552.1 | -

Genes: WP_020085673.1, WP_020088023.1, WP_020086900.1, WP_020083962.1, WP_020087198.1, WP_020085461.1, WP_020085462.1, WP_020085545.1, WP_020085550.1, WP_020085552.1, WP_020085220.1, WP_020086447.1, WP_020085840.1, WP_020085546.1, WP_020086265.1, WP_020087700.1, WP_020084723.1

Subsystem: Histidine metabolism